EMBL GEMs Polaribacter irgensii 23 P: Fatty acid activation
Organism: Polaribacter irgensii 23 P
4 reactions and 1 gene.
The model file names no subsystems; reactions are grouped by the subsystem or pathway that their identifiers have in BiGG, VMH, KEGG or MetaCyc, so a group may be only a fragment of its pathway.

1. Fatty acid  CoA ligase  hexadecanoate, EC 6.2.1.3
   ATP + CoA + Hexadecanoate (n-C16:0) => AMP + Palmitoyl-CoA (n-C16:0CoA) + Diphosphate  (cytosol)
   Genes: WP_004570492.1

2. Fatty acid  CoA ligase  hexadecenoate
   ATP + CoA + Hexadecenoate (n-C16:1) => AMP + Hexadecenoyl-CoA (n-C16:1CoA) + Diphosphate  (cytosol)

3. Fatty acid  CoA ligase  octadecanoate, EC 6.2.1.3
   ATP + CoA + Octadecanoate (n-C18:0) => AMP + Diphosphate + Stearoyl-CoA (n-C18:0CoA)  (cytosol)

4. Fatty acid  CoA ligase  octadecenoate
   ATP + CoA + Octadecenoate (n-C18:1) => AMP + Octadecenoyl-CoA (n-C18:1CoA) + Diphosphate  (cytosol)